Organism: Streptomyces chromofuscus. Proteins placed by automatic annotation (unreviewed entries).

Member: aconitate hydratase (EC 4.2.1.3). Genes: acnA (IPT68_28175, A0A7M2T6M9)
  citrate = D-threo-isocitrate [RHEA:10336]
Member: 3-isopropylmalate dehydratase (EC 4.2.1.33). Genes: leuC (IPT68_26395, A0A7M2T548)
  (2R,3S)-3-isopropylmalate = (2S)-2-isopropylmalate [RHEA:32287]

Pathway: propanoate degradation (organic acid metabolism) in Streptomyces chromofuscus.
